Organism: Granulicella sibirica. Proteins placed by automatic annotation (unreviewed entries).

Member: anhydro-N-acetylmuramic acid kinase (EC 2.7.1.170). Genes: anmK (GRAN_2342, A0A4Q0SWI9)
  1,6-anhydro-N-acetyl-beta-muramate + ATP + H2O = N-acetyl-D-muramate 6-phosphate + ADP + H(+) [RHEA:24952]

Pathway: 1,6-anhydro-N-acetylmuramate degradation (amino-sugar metabolism) in Granulicella sibirica.
